L-valine biosynthesis in Polynucleobacter brandtiae

Class: Amino-acid biosynthesis. Proteins placed by automatic annotation (unreviewed entries).

Sub-pathway: L-valine from pyruvate
Step 1 of 4: acetolactate synthase (EC 2.2.1.6). Genes: B0G85_1853 (A0A2M8VJ33), B0G85_1854 (A0A2M8VJ37)
  2 pyruvate + H(+) = (2S)-2-acetolactate + CO2 [RHEA:25249]
Step 2 of 4: ketol-acid reductoisomerase (NADP(+)) (EC 1.1.1.86); ketol-acid reductoisomerase [NAD(P)(+)] (EC 1.1.1.383). Genes: ilvC (B0G85_1852, A0A2M8VJ31)
  (2R)-2,3-dihydroxy-3-methylbutanoate + NADP(+) = (2S)-2-acetolactate + NADPH + H(+) [RHEA:22068]
  (2R,3R)-2,3-dihydroxy-3-methylpentanoate + NADP(+) = (S)-2-ethyl-2-hydroxy-3-oxobutanoate + NADPH + H(+) [RHEA:13493]
Step 3 of 4: dihydroxy-acid dehydratase (EC 4.2.1.9). Genes: ilvD (B0G85_1734, A0A2M8VJF6)
  (2R)-2,3-dihydroxy-3-methylbutanoate = 3-methyl-2-oxobutanoate + H2O [RHEA:24809]
  (2R,3R)-2,3-dihydroxy-3-methylpentanoate = (S)-3-methyl-2-oxopentanoate + H2O [RHEA:27694]
Step 4 of 4: branched-chain-amino-acid transaminase (EC 2.6.1.42). Genes: ilvE (B0G85_1384, A0A2M8VQ59)
  L-isoleucine + 2-oxoglutarate = (S)-3-methyl-2-oxopentanoate + L-glutamate [RHEA:24801]
  L-leucine + 2-oxoglutarate = 4-methyl-2-oxopentanoate + L-glutamate [RHEA:18321]
  L-valine + 2-oxoglutarate = 3-methyl-2-oxobutanoate + L-glutamate [RHEA:24813]
